Pyrimidine degradation in Fundicoccus culcitae DM20194951

Genome GCF_024661895.1 (Bacilli); 6 of 7 orthologous groups present.

- SsuD, Pyrimidine monooxygenase RutA (COG2141; EC 1.14.99.46): NRE15_RS03615 (WP_313794254.1, 351 aa), NRE15_RS06805 (WP_313794839.1, 334 aa), NRE15_RS08395 (WP_313792445.1, 359 aa)
  (1) uracil + FMNH2 + NADH + O2 = (Z)-3-ureidoacrylate + FMN + NAD(+) + H2O + H(+). (2) thymine + FMNH2 + NADH + O2 = (Z)-2-methylureidoacrylate + FMN + NAD(+) + H2O + H(+)
- RidA, Enamine deaminase RidA (COG0251; EC 3.5.99.10): NRE15_RS03120 (WP_313794162.1, 127 aa), NRE15_RS03635 (WP_313794258.1, 520 aa), NRE15_RS12985 (WP_313793292.1, 123 aa)
  (1) 2-iminobutanoate + H2O = 2-oxobutanoate + NH4(+). (2) 2-iminopropanoate + H2O = pyruvate + NH4(+)
- NfnB, Malonic semialdehyde reductase (COG0778; EC 1.1.1.298): NRE15_RS09635 (WP_313792667.1, 251 aa)
  3-hydroxypropanoate + NADP(+) = 3-oxopropanoate + NADPH + H(+)
- YdfG, 3-hydroxy acid dehydrogenase (COG4221; 1.1.1.298;EC 1.1.1.381): NRE15_RS05335 (WP_313794563.1, 244 aa)
  3-hydroxypropanoate + NADP(+) = 3-oxopropanoate + NADPH + H(+); L-allo-threonine + NADP(+) = aminoacetone + CO2 + NADPH
- RutF, NADH-flavin reductase (COG1853; EC 1.5.1.42): NRE15_RS01105 (WP_313793802.1, 202 aa)
  FMNH2 + NAD(+) = FMN + NADH + 2 H(+)
- UraA, Xanthine/uracil permease (COG2233): NRE15_RS11075 (WP_313792943.1, 462 aa)
Not found in this genome: PncA (COG1335)
